Organism: Allotamlana fucoidanivorans. Proteins placed by automatic annotation (unreviewed entries).

Sub-pathway: acetyl-CoA from acetate
Step 1 of 2: acetate kinase (EC 2.7.2.1). Genes: ackA (FGF67_04125, A0A5C4SRM2)
  acetate + ATP = acetyl phosphate + ADP [RHEA:11352]
Step 2 of 2: phosphate acetyltransferase (EC 2.3.1.8). Genes: FGF67_04120 (A0A5C4SPJ9)
  acetyl-CoA + phosphate = acetyl phosphate + CoA [RHEA:19521]

Pathway: acetyl-CoA biosynthesis (metabolic intermediate biosynthesis) in Allotamlana fucoidanivorans.
